Tetrahydrofolate interconversion in Herpetosiphon geysericola

Class: One-carbon metabolism. Proteins placed by automatic annotation (unreviewed entries).

Member: glycine hydroxymethyltransferase (EC 2.1.2.1). Genes: glyA (SE18_05550, A0A0N8GSY0)
  (6R)-5,10-methylene-5,6,7,8-tetrahydrofolate + glycine + H2O = (6S)-5,6,7,8-tetrahydrofolate + L-serine [RHEA:15481]
Member: formate--tetrahydrofolate ligase (EC 6.3.4.3). Genes: fhs (SE18_04375, A0A0P6Z118)
  (6S)-5,6,7,8-tetrahydrofolate + formate + ATP = (6R)-10-formyltetrahydrofolate + ADP + phosphate [RHEA:20221]
Member: methenyltetrahydrofolate cyclohydrolase (EC 3.5.4.9); methylenetetrahydrofolate dehydrogenase (NADP(+)) (EC 1.5.1.5). Genes: folD (SE18_16120, A0A0P6XRK7)
  (6R)-5,10-methenyltetrahydrofolate + H2O = (6R)-10-formyltetrahydrofolate + H(+) [RHEA:23700]
  (6R)-5,10-methylene-5,6,7,8-tetrahydrofolate + NADP(+) = (6R)-5,10-methenyltetrahydrofolate + NADPH [RHEA:22812]
Other members. Genes: SE18_20195 (A0A0P6XRL1)
